Protein lipoylation via exogenous pathway in Saccharomyces kudriavzevii IFO 1802

Class: Protein modification. Proteins placed by automatic annotation (unreviewed entries).

Sub-pathway: protein N(6)-(lipoyl)lysine from lipoate
Step 1 of 2: lipoate--protein ligase (EC 6.3.1.20). Genes: YJL046W (SKUD_177105, J5RSN6)
  L-lysyl-[lipoyl-carrier protein] + (R)-lipoate + ATP = N(6)-[(R)-lipoyl]-L-lysyl-[lipoyl-carrier protein] + AMP + diphosphate + H(+) [RHEA:49288]
